Efferocytosis - Egretta garzetta (little egret)
KEGG pathway egz04148
Organism: Egretta garzetta (little egret) (Eukaryotes > Animals > Birds > other Neoaves)
The steps and any description are KEGG's general ones. This genome's genes are matched to them by orthology.
Only part of this genome's gene assignments is listed here.
Class: Cellular Processes > Transport and catabolism

Interactions and regulation (reference wiring, genes placed by orthology)
CASP3 activates XKR9 group (XKR9, XKR6, XKR7, XKR4).
CASP3 inhibits ATP8A1 group (ATP8A1, ATP8A2, ATP11B, ATP11C, ATP11A).
XKR9 group binds BSG.
XKR9 group changes state to Phosphatidylserine.
Phosphatidylserine binds MFGE8, GAS6, PROS1, 104122573 [TIMD4] and STAB1/STAB2.
MFGE8 binds ITGAV.
ITGAV binds ITGB3/ITGB5.
ITGB3/ITGB5 binds PTK2.
PTK2 phosphorylates BCAR1.
BCAR1 binds CRKL/CRK.
CRKL/CRK activates DOCK1 by binding.
DOCK1 activates RAC1.
RAC1 activates ABCA1/ABCA7.
GAS6 binds 104133572 [MERTK] and TYRO3.
104133572 [MERTK] indirectly activates MAPK1.
MAPK1 indirectly induces expression of PTGS2 and ATP2A2/ATP2A3.
PTGS2 indirectly activates Prostaglandin E2.
Prostaglandin E2 activates PTGER2/PTGER4.
PTGER2/PTGER4 indirectly activates CREB1.
ATP2A2/ATP2A3 indirectly inhibits CAMK2A/CAMK2G/104135961 [CAMK2].
CAMK2A/CAMK2G/104135961 [CAMK2] phosphorylates MAPK12 group (MAPK12, MAPK11, MAPK13, MAPK14).
MAPK12 group phosphorylates MAPKAPK2.
MAPKAPK2 changes state to ALOX5 (phosphorylation).
TYRO3 binds ELMO1.
ELMO1 binds DOCK1.
PROS1 binds 104133572 [MERTK] and TYRO3.
104122573 [TIMD4] activates RAC1.
STAB1/STAB2 binds GULP1.
GULP1 activates RAC1.
ATP8A1 group binds CDC50A/104126018 [TMEM30].
ATP8A1 group changes state to Phosphatidylserine.
ATP binds P2RY2/P2RY6/P2RY12.
UTP binds P2RY2/P2RY6/P2RY12.
Sphingosine 1-phosphate binds S1PR1.
S1PR1 activates NFATC2/NFATC1/NFATC3.
NFATC2/NFATC1/NFATC3 induces expression of HIF1A/ARNT.
104130322 [CX3CL1] binds CX3CR1.
CX3CR1 indirectly induces expression of 104133572 [MERTK].
THBS1 binds CD36.
CD36 indirectly activates MAP2K1/MAP2K2.
MAP2K1/MAP2K2 phosphorylates MAPK1.
ANO6 group (ANO6, ANO3, ANO4, ANO5, ANO7, ANO9) changes state to Phosphatidylserine.
CALR3 binds 104132272 [LRP1] and C1QA/C1QB/C1QC.
C1QA/C1QB/C1QC binds 104132272 [LRP1] and SCARF1.
104132272 [LRP1] binds GULP1.
SCARF1 binds GULP1.
CD47 binds 104122644 [SIRPA_B1_G].
104122644 [SIRPA_B1_G] activates PTPN6, PTPN11/104133393 [PTPN11] and PECAM1.
PECAM1 activates PTPN6.
PECAM1 binds PECAM1.
ADAM17 group (ADAM17, ADAM10, ADAM9, 104128330 [ADAM9]) inhibits 104133572 [MERTK].
MEGF11/MEGF10 binds C1QA/C1QB/C1QC and GULP1.
JAK2 phosphorylates MAPK1.
MAPK1 activates CEBPB.
CEBPB induces expression of PPARG.
PPARG binds RXRA.
PPARG induces expression of 104133572 [MERTK], GAS6, MFGE8 and CD36.
RAB5A/RAB5C/104135957 [RAB5B] binds TGFBRAP1 group (TGFBRAP1, VPS8, VPS11, VPS16, VPS18, VPS33A).
DUSP4 group (DUSP4, DUSP16, DUSP8, DUSP7, DUSP5) inhibits MAPK1.
NAD+ activates SIRT1.
SIRT1 activates PBX1.
PBX1 induces expression of IL10.
SLC66A1L/SLC66A1 changes state to L-Arginine.
VPS11 group (VPS11, VPS16, VPS18, VPS33A, VPS39, VPS41) binds RAB7A/RAB7B.
LIPA/104129152 [LIPA] activates NR1H3 and PPARD/PPARG.
NR1H3 induces expression of ABCA1/ABCA7.
PLA2G15 activates PPARD/PPARG.

Genes
104125584: cytochrome b-c1 complex subunit Rieske, mitochondrial [K00411; EC 7.1.1.8]
ALOX5 (104129027): arachidonate 5-lipoxygenase [K00461; EC 1.13.11.34]
LIPA (104129043): lysosomal acid lipase/cholesteryl ester hydrolase [K01052; EC 3.1.1.13]
104129152: LOW QUALITY PROTEIN: lysosomal acid lipase/cholesteryl ester hydrolase-like [K01052; EC 3.1.1.13]
104131761: caspase-1-like [K01370; EC 3.4.22.36]
ARG2 (104122068): arginase-2, mitochondrial [K01476; EC 3.5.3.1]
ODC1 (104127165): ornithine decarboxylase [K01581; EC 4.1.1.17]
CASP3 (104129473): caspase-3 [K02187; EC 3.4.22.56]
PANX1 (104131720): pannexin 1 [K03443]
PROS1 (104131654): protein S [K03908]
C1QA (104131865): complement C1q subcomponent subunit A [K03986]
C1QB (104131867): LOW QUALITY PROTEIN: complement C1q subcomponent subunit B [K03987]
C1QC (104131866): complement C1q subcomponent subunit C isoform X1 [K03988]
CX3CR1 (104132809): CX3C chemokine receptor 1 [K04192]
PTGER2 (104129557): prostaglandin E receptor 2 [K04259]
PTGER4 (104133864): prostaglandin E receptor 4 [K04261]
P2RY2 (104122446): P2Y purinoceptor 2 [K04269]
P2RY6 (104122447): P2Y purinoceptor 6 [K04272]
S1PR1 (104134037): LOW QUALITY PROTEIN: sphingosine 1-phosphate receptor 1 [K04288]
P2RY12 (104122215): P2Y purinoceptor 12 [K04298]
MAP2K1 (104133527): dual specificity mitogen-activated protein kinase kinase 1 [K04368; EC 2.7.12.2]
MAP2K2 (104124397): dual specificity mitogen-activated protein kinase kinase 2 [K04369; EC 2.7.12.2]
MAPK1 (104127223): mitogen-activated protein kinase 1 [K04371; EC 2.7.11.24]
RAC1 (104135819): ras-related C3 botulinum toxin substrate 1 [K04392]
104121759: caspase-3-like [K04397; EC 3.4.22.60]
CASP7 (104123620): caspase-7 [K04397; EC 3.4.22.60]
CRKL (104130098): crk-like protein [K04438]
CRK (104131823): adapter molecule crk [K04438]
MAPK12 (104125670): mitogen-activated protein kinase 12 [K04441; EC 2.7.11.24]
MAPK11 (104125693): mitogen-activated protein kinase 11 [K04441; EC 2.7.11.24]
MAPK13 (104125710): mitogen-activated protein kinase 13 [K04441; EC 2.7.11.24]
MAPK14 (104125751): mitogen-activated protein kinase 14 [K04441; EC 2.7.11.24]
MAPKAPK2 (104134508): MAP kinase-activated protein kinase 2 [K04443; EC 2.7.11.1]
NFATC1 (104125444): nuclear factor of activated T-cells, cytoplasmic 1 [K04446]
JAK2 (104135381): tyrosine-protein kinase JAK2 [K04447; EC 2.7.10.2]
DUSP4 (104122687): dual specificity protein phosphatase 4 [K04459; EC 3.1.3.16, 3.1.3.48]
DUSP16 (104124228): dual specificity protein phosphatase 16 [K04459; EC 3.1.3.16, 3.1.3.48]
DUSP8 (104124922): dual specificity protein phosphatase 8 [K04459; EC 3.1.3.16, 3.1.3.48]
DUSP7 (104126677): dual specificity protein phosphatase 7 [K04459; EC 3.1.3.16, 3.1.3.48]
DUSP5 (104130432): dual specificity protein phosphatase 5 [K04459; EC 3.1.3.16, 3.1.3.48]
PPARD (104125714): peroxisome proliferator-activated receptor delta isoform X1 [K04504]
CAMK2A (104123272): calcium/calmodulin-dependent protein kinase type II subunit alpha isoform X1 [K04515; EC 2.7.11.17]
CAMK2G (104129105): calcium/calmodulin-dependent protein kinase type II subunit gamma [K04515; EC 2.7.11.17]
104135961: calcium/calmodulin-dependent protein kinase type II subunit delta [K04515; EC 2.7.11.17]
104132272: LOW QUALITY PROTEIN: low-density lipoprotein receptor-related protein 1-like [K04550]
TYRO3 (104127547): tyrosine-protein kinase receptor TYRO3 [K05116; EC 2.7.10.1]
104133572: LOW QUALITY PROTEIN: tyrosine-protein kinase Mer-like [K05117; EC 2.7.10.1]
IL10 (104134372): interleukin-10 [K05443]
GAS6 (104126386): growth arrest-specific 6 [K05464]
104130322: C-X3-C motif chemokine 1 [K05508]
ABCA1 (104123362): ATP-binding cassette, subfamily A (ABC1), member 1 [K05641]
ABCA7 (104127389): ATP-binding cassette, subfamily A (ABC1), member 1 [K05641]
PTPN6 (104126541): tyrosine-protein phosphatase non-receptor type 6 [K05697; EC 3.1.3.48]
PTK2 (104135598): focal adhesion kinase 1 isoform X1 [K05725; EC 2.7.10.2]
BCAR1 (104130282): breast cancer anti-estrogen resistance 1 [K05726]
ATP2A2 (104130108): sarcoplasmic/endoplasmic reticulum calcium ATPase 2 isoform X1 [K05853; EC 7.2.2.10]
ATP2A3 (104131892): sarcoplasmic/endoplasmic reticulum calcium ATPase 3 [K05853; EC 7.2.2.10]
CREB1 (104125074): cyclic AMP-responsive element-binding protein 1 isoform X1 [K05870]
ADAM17 (104127159): disintegrin and metalloproteinase domain-containing protein 17 [K06059; EC 3.4.24.86]
PLA2G15 (104130270): LOW QUALITY PROTEIN: group XV phospholipase A2 [K06129; EC 3.1.1.5]
CD36 (104132376): platelet glycoprotein 4 isoform X1 [K06259]
CD47 (104129289): leukocyte surface antigen CD47 [K06266]
PECAM1 (104123761): platelet endothelial cell adhesion molecule [K06471]
ITGAV (104130500): integrin alpha-V [K06487]
ITGB3 (104134605): integrin beta-3 [K06493]
BSG (104124439): basigin [K06535]
104122644: tyrosine-protein phosphatase non-receptor type substrate 1-like [K06551]
ITGB5 (104128131): integrin beta-5 [K06588]
ADAM10 (104130770): disintegrin and metalloproteinase domain-containing protein 10 [K06704; EC 3.4.24.81]
104128330: disintegrin and metalloproteinase domain-containing protein 9 [K06834; EC 3.4.24.-]
ADAM9 (104135317): disintegrin and metalloproteinase domain-containing protein 9 [K06834; EC 3.4.24.-]
PTPN11 (104123916): tyrosine-protein phosphatase non-receptor type 11 [K07293; EC 3.1.3.48]
104133393: tyrosine-protein phosphatase non-receptor type 11-like [K07293; EC 3.1.3.48]
SLC2A1 (104134707): MFS transporter, SP family, solute carrier family 2 (facilitated glucose transporter), member 1 [K07299]
RAB14 (104135213): ras-related protein Rab-14 isoform X1 [K07881]
RAB5A (104126123): ras-related protein Rab-5A [K07887]
104135957: ras-related protein Rab-1B-like [K07888]
RAB5C (104124452): ras-related protein Rab-5C [K07889]
RAB7A (104126715): ras-related protein Rab-7a [K07897; EC 3.6.5.2]
RAB7B (104134303): ras-related protein Rab-7b isoform X2 [K07898]
RAB17 (104123253): ras-related protein Rab-17 [K07909]
CALR3 (104124416): calreticulin-3 [K08057]
SLC16A1 (104126788): MFS transporter, MCT family, solute carrier family 16 (monocarboxylic acid transporters), member 1 [K08179]
HIF1A (104125545): LOW QUALITY PROTEIN: hypoxia-inducible factor 1-alpha [K08268]
GPR132 (104131667): G protein-coupled receptor 132 [K08426]
RXRA (104129339): retinoic acid receptor RXR-alpha isoform X1 [K08524]
PPARG (104124309): peroxisome proliferator-activated receptor gamma [K08530]
NR1H3 (104134070): oxysterols receptor LXR-alpha [K08536]
CPT1A (104132611): carnitine O-palmitoyltransferase 1, liver isoform isoform X1 [K08765; EC 2.3.1.21]
ARNT (104129701): aryl hydrocarbon receptor nuclear translocator [K09097]
PBX1 (104132099): pre-B-cell leukemia transcription factor 1 [K09355]
CEBPB (104132156): LOW QUALITY PROTEIN: CCAAT/enhancer-binding protein beta [K10048]
CH25H (104129156): cholesterol 25-hydroxylase [K10223; EC 1.14.99.38]
SIRT1 (104124613): NAD-dependent protein deacetylase sirtuin-1 [K11411; EC 2.3.1.286]
PTGS2 (104124553): prostaglandin G/H synthase 2 isoform X1 [K11987; EC 1.14.99.1]
ELMO1 (104124827): engulfment and cell motility protein 1 [K12366]
SGK1 (104131203): LOW QUALITY PROTEIN: serine/threonine-protein kinase Sgk1 [K13302; EC 2.7.11.1]
DOCK1 (104122710): dedicator of cytokinesis protein 1 [K13708]
ATP8A1 (104128461): phospholipid-transporting ATPase IA [K14802; EC 7.6.2.1]
ATP8A2 (104131691): phospholipid-transporting ATPase IB [K14802; EC 7.6.2.1]
PLA2G6 (104134317): 85/88 kDa calcium-independent phospholipase A2 [K16343; EC 3.1.1.4]
THBS1 (104122092): thrombospondin-1 [K16857]
MFGE8 (104123611): lactadherin [K17253]
NFATC2 (104132151): nuclear factor of activated T-cells, cytoplasmic 2 [K17332]
NFATC3 (104125186): nuclear factor of activated T-cells, cytoplasmic 3 [K17333]
STAB2 (104132740): stabilin-2 [K19013]
STAB1 (104126682): stabilin-1 [K19020]
ANO5 (104135657): anoctamin-5 [K19480]
ANO3 (104125703): anoctamin-3 [K19498]
ANO4 (104132346): anoctamin-4 [K19499]
ANO6 (104129352): anoctamin-6 [K19500]
ANO7 (104131336): anoctamin-7 [K19501]
ANO9 (104125117): anoctamin-9 [K19503]
TGFBRAP1 (104126368): transforming growth factor-beta receptor-associated protein 1 [K20177]
VPS8 (104131304): LOW QUALITY PROTEIN: vacuolar protein sorting-associated protein 8 homolog [K20178]
VPS11 (104134519): vacuolar protein sorting-associated protein 11 homolog [K20179]
VPS16 (104134121): LOW QUALITY PROTEIN: vacuolar protein sorting-associated protein 16 homolog [K20180]
VPS18 (104127539): vacuolar protein sorting-associated protein 18 homolog isoform X1 [K20181]
VPS33A (104122737): vacuolar protein sorting-associated protein 33A isoform X1 [K20182]
VPS39 (104127579): vam6\/Vps39-like protein [K20183]
VPS41 (104128719): vacuolar protein sorting-associated protein 41 homolog [K20184]
GULP1 (104130555): PTB domain-containing engulfment adapter protein 1 [K23285]
SLC66A1L (104122256): solute carrier family 66 (lysosomal lysine-arginine transporter), member 1 [K23678]
SLC66A1 (104133110): solute carrier family 66 (lysosomal lysine-arginine transporter), member 1 [K23678]
MEGF11 (104133534): multiple epidermal growth factor-like domains protein 11 [K24068]
MEGF10 (104135324): multiple epidermal growth factor-like domains protein 10 isoform X1 [K24068]
SCARF1 (104131825): scavenger receptor class F member 1 [K24318]
XKR6 (104127254): XK-related protein 4/6/7 [K26811]
XKR7 (104127631): XK-related protein 4/6/7 [K26811]
XKR4 (104127657): XK-related protein 4/6/7 [K26811]
XKR9 (104122385): XK-related protein 9 [K26814]
ATP11B (104123295): probable phospholipid-transporting ATPase IF [K26934; EC 7.6.2.1]
ATP11C (104129909): phospholipid-transporting ATPase IG [K26934; EC 7.6.2.1]
ATP11A (104132463): probable phospholipid-transporting ATPase IH [K26934; EC 7.6.2.1]
104126018: cell cycle control protein 50 [K26935]
CDC50A (104132766): cell cycle control protein 50 [K26935]
104122573: T-cell immunoglobulin and mucin domain-containing protein 4 [K26936]
